Organism: Alkalicoccus urumqiensis. Proteins placed by automatic annotation (unreviewed entries).

Other members. Genes: C6I21_09640 (A0A2P6MGL1)

Pathway: acetoin degradation (ketone degradation) in Alkalicoccus urumqiensis.
